Organism: Drosophila willistoni. Proteins placed by automatic annotation (unreviewed entries).

Member: diphosphomevalonate decarboxylase (EC 4.1.1.33). Genes: Dwil\GK17667 (Dwil_GK17667, B4NPC5)
  (R)-5-diphosphomevalonate + ATP = isopentenyl diphosphate + ADP + CO2 + phosphate [RHEA:23732]

Pathway: cholesterol biosynthesis (steroid biosynthesis) in Drosophila willistoni.
